# Protein biosynthesis > ribosome biogenesis > large ribosomal subunit (LSU) > LSU proteome > component RPL21

Organism: Aegilops tauschii
Source: MapMan bin assignment (PLAZA 5.0)

Genes assigned to this bin (2):
- AET1Gv20375300
- AET4Gv20805000

Identifier: 17.1.2.1.21
Parent bin: Protein biosynthesis > ribosome biogenesis > large ribosomal subunit (LSU) > LSU proteome
